A KEGG organism pathway
Organism: Daphnia pulex (common water flea) (Eukaryotes > Animals > other Arthropods > Crustaceans)
Derived from the reference map by orthology, which does not show that the pathway is active here.

[Reaction sequence 1]
(1) Acetyl-CoA + Oxaloacetate <=> Citrate. Citrate + CoA <=> Acetyl-CoA + H2O + Oxaloacetate (R00351, EC 2.3.3.1). Catalysed by citrate synthase: DAPPUDRAFT_299958.
(2) Citrate <=> Isocitrate. Citrate <=> cis-Aconitate + H2O (R01325, EC 4.2.1.3). Catalysed by aconitate hydratase: ACO1 (DAPPUDRAFT_219334), ACN2 (DAPPUDRAFT_306094). Then: Isocitrate <=> cis-Aconitate + H2O (R01900, EC 4.2.1.3). Catalysed by aconitate hydratase: ACO1, ACN2. Alternatively: Citrate <=> Isocitrate (R01324, EC 4.2.1.3). Catalysed by aconitate hydratase: ACO1, ACN2.
(3) Isocitrate => 2-Oxoglutarate. Isocitrate + NADP+ <=> Oxalosuccinate + NADPH + H+ (R01899, EC 1.1.1.42). Catalysed by isocitrate dehydrogenase: DAPPUDRAFT_299809, DAPPUDRAFT_301820. Then: Oxalosuccinate <=> 2-Oxoglutarate + CO2 (R00268, EC 1.1.1.42). Catalysed by isocitrate dehydrogenase: DAPPUDRAFT_299809, DAPPUDRAFT_301820. Alternatively: Isocitrate + NADP+ <=> 2-Oxoglutarate + CO2 + NADPH + H+ (R00267, EC 1.1.1.42). Catalysed by isocitrate dehydrogenase: DAPPUDRAFT_299809, DAPPUDRAFT_301820. Alternatively: Isocitrate + NAD+ <=> 2-Oxoglutarate + CO2 + NADH + H+ (R00709, EC 1.1.1.41). Catalysed by isocitrate dehydrogenase (NAD+): DAPPUDRAFT_222251, DAPPUDRAFT_231247, DAPPUDRAFT_303613.
(4) 2-Oxoglutarate + Enzyme N6-(lipoyl)lysine => [Dihydrolipoyllysine-residue succinyltransferase] S-succinyldihydrolipoyllysine. 2-Oxoglutarate + Thiamin diphosphate <=> 3-Carboxy-1-hydroxypropyl-ThPP + CO2 (R00621, EC 1.2.4.2). Catalysed by 2-oxoglutarate dehydrogenase E1 component: DAPPUDRAFT_197428. Then: 3-Carboxy-1-hydroxypropyl-ThPP + Enzyme N6-(lipoyl)lysine <=> [Dihydrolipoyllysine-residue succinyltransferase] S-succinyldihydrolipoyllysine + Thiamin diphosphate (R03316, EC 1.2.4.2). Catalysed by 2-oxoglutarate dehydrogenase E1 component: DAPPUDRAFT_197428. Alternatively: 2-Oxoglutarate + Enzyme N6-(lipoyl)lysine <=> [Dihydrolipoyllysine-residue succinyltransferase] S-succinyldihydrolipoyllysine + CO2 (R01700, EC 1.2.4.2). Catalysed by 2-oxoglutarate dehydrogenase E1 component: DAPPUDRAFT_197428.
(5) [Dihydrolipoyllysine-residue succinyltransferase] S-succinyldihydrolipoyllysine <=> Succinyl-CoA + Enzyme N6-(dihydrolipoyl)lysine. Succinyl-CoA + Enzyme N6-(dihydrolipoyl)lysine <=> CoA + [Dihydrolipoyllysine-residue succinyltransferase] S-succinyldihydrolipoyllysine (R02570, EC 2.3.1.61). Catalysed by 2-oxoglutarate dehydrogenase E2 component (dihydrolipoamide succinyltransferase): DAPPUDRAFT_306760.
(6) Enzyme N6-(dihydrolipoyl)lysine <=> Enzyme N6-(lipoyl)lysine. Enzyme N6-(dihydrolipoyl)lysine + NAD+ <=> Enzyme N6-(lipoyl)lysine + NADH + H+ (R07618, EC 1.8.1.4). Catalysed by dihydrolipoyl dehydrogenase: DAPPUDRAFT_197043.
(7) Succinyl-CoA <=> Succinate. GTP + Succinate + CoA <=> GDP + Orthophosphate + Succinyl-CoA (R00432, EC 6.2.1.4). Catalysed by succinyl-CoA synthetase alpha subunit: DAPPUDRAFT_306118; succinyl-CoA synthetase beta subunit: DAPPUDRAFT_304522, DAPPUDRAFT_306482. Alternatively: ITP + Succinate + CoA <=> IDP + Orthophosphate + Succinyl-CoA (R00727, EC 6.2.1.4). Catalysed by succinyl-CoA synthetase alpha subunit: DAPPUDRAFT_306118; succinyl-CoA synthetase beta subunit: DAPPUDRAFT_304522, DAPPUDRAFT_306482.
(8) Succinate <=> Fumarate. Quinone + Succinate <=> Hydroquinone + Fumarate (R02164, EC 1.3.5.1). Catalysed by succinate dehydrogenase (ubiquinone) flavoprotein subunit: DAPPUDRAFT_114606, DAPPUDRAFT_117582, DAPPUDRAFT_228809, DAPPUDRAFT_260153; succinate dehydrogenase (ubiquinone) iron-sulfur subunit: DAPPUDRAFT_231048; succinate dehydrogenase (ubiquinone) cytochrome b560 subunit: DAPPUDRAFT_36257, DAPPUDRAFT_49817; succinate dehydrogenase (ubiquinone) membrane anchor subunit: DAPPUDRAFT_306337.
(9) Fumarate <=> (S)-Malate. (S)-Malate <=> Fumarate + H2O (R01082, EC 4.2.1.2). Catalysed by fumarate hydratase, class II: DAPPUDRAFT_46417.
(10) (S)-Malate <=> Oxaloacetate. (S)-Malate + NAD+ <=> Oxaloacetate + NADH + H+ (R00342, EC 1.1.1.37). Catalysed by malate dehydrogenase: MDHC (DAPPUDRAFT_308915); malate dehydrogenase: MDHM (DAPPUDRAFT_301215).

[Reaction sequence 2]
(1) Pyruvate + Thiamin diphosphate => 2-(alpha-Hydroxyethyl)thiamine diphosphate. Pyruvate + Thiamin diphosphate <=> 2-(alpha-Hydroxyethyl)thiamine diphosphate + CO2 (R00014, EC 1.2.4.1). Catalysed by pyruvate dehydrogenase E1 component subunit alpha: DAPPUDRAFT_304437; pyruvate dehydrogenase E1 component subunit beta: DAPPUDRAFT_327265.
(2) 2-(alpha-Hydroxyethyl)thiamine diphosphate + Enzyme N6-(lipoyl)lysine <=> [Dihydrolipoyllysine-residue acetyltransferase] S-acetyldihydrolipoyllysine + Thiamin diphosphate (R03270, EC 1.2.4.1). Catalysed by pyruvate dehydrogenase E1 component subunit alpha: DAPPUDRAFT_304437; pyruvate dehydrogenase E1 component subunit beta: DAPPUDRAFT_327265.
(3) [Dihydrolipoyllysine-residue acetyltransferase] S-acetyldihydrolipoyllysine <=> Acetyl-CoA + Enzyme N6-(dihydrolipoyl)lysine. Acetyl-CoA + Enzyme N6-(dihydrolipoyl)lysine <=> CoA + [Dihydrolipoyllysine-residue acetyltransferase] S-acetyldihydrolipoyllysine (R02569, EC 2.3.1.12). Catalysed by pyruvate dehydrogenase E2 component (dihydrolipoyllysine-residue acetyltransferase): DAPPUDRAFT_188759.
- Alternative to steps 1-3: Pyruvate => Acetyl-CoA. Pyruvate + CoA + NAD+ <=> Acetyl-CoA + CO2 + NADH + H+ (R00209, EC 1.2.1.104). Catalysed by pyruvate dehydrogenase E1 component subunit alpha: DAPPUDRAFT_304437; pyruvate dehydrogenase E1 component subunit beta: DAPPUDRAFT_327265; dihydrolipoyl dehydrogenase: DAPPUDRAFT_197043; pyruvate dehydrogenase E2 component (dihydrolipoyllysine-residue acetyltransferase): DAPPUDRAFT_188759.
(4) Enzyme N6-(dihydrolipoyl)lysine <=> Enzyme N6-(lipoyl)lysine. Reaction R07618 (DAPPUDRAFT_197043), as in step 6 of reaction sequence 1.

[Further reactions]
- Acetyl-CoA + Oxaloacetate <=> Citrate. ATP + Citrate + CoA <=> ADP + Orthophosphate + Acetyl-CoA + Oxaloacetate (R00352, EC 2.3.3.8). Catalysed by ATP citrate (pro-S)-lyase: DAPPUDRAFT_308310.
- Oxaloacetate => Phosphoenolpyruvate. GTP + Oxaloacetate <=> GDP + Phosphoenolpyruvate + CO2 (R00431, EC 4.1.1.32). Catalysed by phosphoenolpyruvate carboxykinase (GTP): DAPPUDRAFT_212175, DAPPUDRAFT_314004.
- Oxaloacetate => Phosphoenolpyruvate. ITP + Oxaloacetate <=> IDP + Phosphoenolpyruvate + CO2 (R00726, EC 4.1.1.32). Catalysed by phosphoenolpyruvate carboxykinase (GTP): DAPPUDRAFT_212175, DAPPUDRAFT_314004.
- Pyruvate => Oxaloacetate. ATP + Pyruvate + HCO3- <=> ADP + Orthophosphate + Oxaloacetate (R00344, EC 6.4.1.1). Catalysed by pyruvate carboxylase: DAPPUDRAFT_299576, DAPPUDRAFT_70042.

[Other genes on the map]
- DAPPUDRAFT_299977: hypothetical protein [K13997]

This pathway is Citrate cycle (TCA cycle) - Daphnia pulex (common water flea).
KEGG pathway dpx00020
Class: Metabolism > Carbohydrate metabolism

[Modules complete in this genome]
- Citrate cycle, first carbon oxidation, oxaloacetate => 2-oxoglutarate (M00010)
- Citrate cycle, second carbon oxidation, 2-oxoglutarate => oxaloacetate (M00011)
- Citrate cycle (TCA cycle, Krebs cycle) (M00009)
- Pyruvate oxidation, pyruvate => acetyl-CoA (M00307)
